Pathway: Viral protein interaction with cytokine and cytokine receptor - Equus asinus (ass)
KEGG pathway eai04061
Organism: Equus asinus (ass) (Eukaryotes > Animals > Mammals > Perissodactyla)
Genes are placed on KEGG's reference pathway by orthology. The organism may not use every step.
Class: Environmental Information Processing > Signaling molecules and interaction

## Interactions and regulation (reference wiring, genes placed by orthology)
CCL5 group (CCL5, CCL14, CCL16, LOC106844665, 106844666 [CCL3], LOC106844667, 106844633 [CCL8], 106844632 [CCL13], 106844631 [CCL7]) activates CCR1.
CCL14 group (CCL5, CCL14, CCL24, CCL26, CCL27, CCL28, 106844632 [CCL13], 106844631 [CCL7], LOC106844558, 123280097 [CCL27]) activates CCR3.
CCL20 activates CCR6.
CCL1 activates CCR8.
CXCL6 group (CXCL6, CXCL8, 106829714 [CXCL1_2_3], 106829728 [CXCL1_2_3], 106829729 [CXCL1_2_3]) activates LOC106838440.
CXCL12 activates CXCR4/ACKR3.
IL10 activates the complex of IL10RB + IL10RA.
TNF activates TNFRSF1A and TNFRSF1B.
LTA activates TNFRSF1A, LTBR, TNFRSF1B and TNFRSF14.
TNFSF14 activates LTBR and TNFRSF14.
CCL17/CCL22/CCL5 activates CCR4.
CXCL8 group (CXCL6, CXCL8, PPBP, 106829714 [CXCL1_2_3], 106829728 [CXCL1_2_3], 106829729 [CXCL1_2_3]) activates LOC106838436.
IL6 activates IL6R.
CCL27 group (CCL27, 106844633 [CCL8], 106844632 [CCL13], 106844631 [CCL7], LOC106844630, 123280097 [CCL27]) activates CCR2.
CCL25 activates CCR9/ACKR4.
IL2 activates the complex of IL2RG + IL2RB + IL2RA and the complex of IL2RG + IL2RB.
TNFSF10 activates 106826120 [TNFRSF10A_B]/106847693 [TNFRSF10A_B]/123275602 [TNFRSF10A_B].
CCL4 group (CCL4, CCL5, LOC106844665, 106844666 [CCL3], LOC106844667, 106844633 [CCL8]) activates CCR5.
CCL27/CCL28/123280097 [CCL27] activates CCR10.
CXCL9 group (CXCL9, CXCL10, CXCL11, CXCL13, 106829746 [PF4]) activates CXCR3.
CXCL13 activates CXCR5.
XCL1 activates XCR1.
IL18/IL37/LOC106838558 activates the complex of IL18RAP + IL18R1.
CCL19 group (CCL19, CCL21, 123280049 [CCL19], 106841408 [CCL21]) activates ACKR4/CCR7.
CX3CL1 activates CX3CR1.
IL19/IL20/IL24 activates the complex of IL20RB + IL20RA.
IL34 activates CSF1R.
CSF1 activates CSF1R.
IL20/IL24 activates the complex of IL20RB + IL22RA1.

## Genes
TNF (106825034): tumor necrosis factor isoform X1 [K03156]
TNFRSF1A (106831483): tumor necrosis factor receptor superfamily member 1A [K03158]
LTBR (106831481): tumor necrosis factor receptor superfamily member 3 isoform X2 [K03159]
LOC106838440 (106838440): C-X-C chemokine receptor type 2-like [K04175]
CCR1 (106838391): C-C chemokine receptor type 1 [K04176]
CCR2 (106838386): C-C chemokine receptor type 2 [K04177]
CCR3 (106838390): C-C chemokine receptor type 3 [K04178]
CCR4 (106838005): C-C chemokine receptor type 4 [K04179]
CCR5 (106838387): C-C chemokine receptor type 5 [K04180]
CCR6 (106842066): C-C chemokine receptor type 6 [K04181]
CCR7 (106826465): C-C chemokine receptor type 7 [K04182]
CCR8 (106842851): C-C chemokine receptor type 8 [K04183]
CCR9 (106838395): C-C chemokine receptor type 9 [K04184]
CCR10 (106826508): C-C chemokine receptor type 10 [K04185]
ACKR4 (106841813): atypical chemokine receptor 4 [K04186]
CXCR3 (106828868): C-X-C chemokine receptor type 3 [K04188]
CXCR4 (106836546): C-X-C chemokine receptor type 4 isoform X1 [K04189]
CXCR5 (106840290): C-X-C chemokine receptor type 5 [K04190]
CX3CR1 (106842867): CX3C chemokine receptor 1 isoform X2 [K04192]
XCR1 (106838392): chemokine XC receptor 1 [K04193]
ACKR3 (106844870): atypical chemokine receptor 3 [K04304]
TNFSF10 (106847522): tumor necrosis factor ligand superfamily member 10 isoform X2 [K04721]
106826120: tumor necrosis factor receptor superfamily member 1A-like [K04722]
106847693: tumor necrosis factor receptor superfamily member 10B-like isoform X1 [K04722]
123275602: tumor necrosis factor receptor superfamily member 1A-like [K04722]
LOC106838436 (106838436): C-X-C chemokine receptor type 2-like isoform X1 [K05050]
IL6R (106828529): interleukin-6 receptor subunit alpha isoform X1 [K05055]
IL6ST (106843367): interleukin-6 receptor subunit beta isoform X2 [K05060]
IL2RA (106833795): interleukin-2 receptor subunit alpha isoform X1 [K05068]
IL2RB (106837581): interleukin-2 receptor subunit beta [K05069]
IL2RG (106828880): cytokine receptor common subunit gamma [K05070]
CSF1R (106838490): macrophage colony-stimulating factor 1 receptor isoform X2 [K05090; EC 2.7.10.1]
IL10RA (106840268): interleukin-10 receptor subunit alpha isoform X1 [K05134]
IL10RB (106832842): interleukin-10 receptor subunit beta [K05135]
IL20RA (106837195): interleukin 20 receptor alpha [K05136]
IL20RB (106838087): interleukin 20 receptor beta [K05137]
IL22RA1 (106839966): interleukin 22 receptor alpha 1 [K05138]
TNFRSF1B (106836661): tumor necrosis factor receptor superfamily member 1B isoform X1 [K05141]
TNFRSF14 (106845203): tumor necrosis factor receptor superfamily member 14 isoform X1 [K05152]
IL18R1 (106839404): interleukin-18 receptor 1 isoform X1 [K05173]
IL18RAP (106839405): interleukin-18 receptor accessory protein isoform X1 [K05174]
IL6 (106824372): interleukin-6 [K05405]
106829746: platelet factor 4 [K05407]
LOC106844665 (106844665): C-C motif chemokine 3 [K05408]
106844666: C-C motif chemokine 3 [K05408]
LOC106844667 (106844667): C-C motif chemokine 3 [K05408]
CXCL9 (106846803): C-X-C motif chemokine 9 isoform X1 [K05416]
IL2 (106834088): interleukin-2 [K05429]
IL10 (106823331): interleukin 10 [K05443]
IL19 (106823324): interleukin 19 [K05444]
CSF1 (106827389): macrophage colony-stimulating factor 1 isoform X1 [K05453]
LTA (106825036): lymphotoxin-alpha [K05468]
TNFSF14 (106832763): tumor necrosis factor ligand superfamily member 14 [K05477]
IL18 (106840220): interleukin 18 [K05482]
LOC106838558 (106838558): interleukin 37 [K05485]
IL37 (106838559): interleukin 37 [K05485]
106829714: C-X-C motif chemokine 1/2/3 [K05505]
106829728: C-X-C motif chemokine 1/2/3 [K05505]
106829729: C-X-C motif chemokine 1/2/3 [K05505]
CXCL6 (106829703): C-X-C motif chemokine 5/6 [K05506]
XCL1 (106841562): lymphotactin [K05507]
CX3CL1 (106822234): fractalkine isoform X1 [K05508]
106844631: C-C motif chemokine 7 [K05509]
CCL14 (106844664): C-C motif chemokine 15 isoform X1 [K05511]
CCL19 (106841374): C-C motif chemokine 19 [K05512]
123280049: C-C motif chemokine 19 [K05512]
CCL28 (106824990): C-C motif chemokine 28 [K05513]
CCL1 (106844634): C-C motif chemokine 1 [K05514]
PPBP (106829736): platelet basic protein [K10029]
CXCL8 (106835113): interleukin-8 [K10030]
CXCL12 (106842910): stromal cell-derived factor 1 isoform X1 [K10031]
CXCL13 (106846337): C-X-C motif chemokine 13 [K10032]
CXCL14 (106823010): C-X-C motif chemokine 14 [K10033]
CCL5 (106844660): C-C motif chemokine 5 [K12499]
CXCL10 (106846789): C-X-C motif chemokine 10 [K12671]
CXCL11 (106846798): C-X-C motif chemokine 11 [K12672]
CCL4 (106844668): C-C motif chemokine 4 [K12964]
CCL25 (106844497): C-C motif chemokine 25 [K13072]
LOC106844630 (106844630): C-C motif chemokine 2 [K14624]
CCL20 (106827867): C-C motif chemokine 20 isoform X1 [K14625]
106841408: C-C motif chemokine 21 [K16062]
CCL21 (123280098): C-C motif chemokine 21 [K16062]
106844632: C-C motif chemokine 13 [K16595]
106844633: C-C motif chemokine 8 [K16596]
LOC106844558 (106844558): C-C motif chemokine 11 [K16597]
CCL27 (106841406): C-C motif chemokine 27 [K16598]
123280097: C-C motif chemokine 27 [K16598]
CCL17 (106822197): C-C motif chemokine 17 isoform X1 [K21083]
CCL14 (106844663): C-C motif chemokine 14 [K21092]
CCL16 (106844662): C-C motif chemokine 16 [K21093]
CCL22 (106822266): C-C motif chemokine 22 [K21095]
CCL26 (106837136): C-C motif chemokine 26 [K21096]
CCL24 (106837090): C-C motif chemokine 24 [K21097]
IL34 (106823447): interleukin 34 [K22633]
IL20 (106824127): interleukin 20 [K22667]
IL24 (106822951): interleukin 24 [K22668]
